# CLYBL
Organism: Homo sapiens
Evidence: text mining, prediction, high-throughput screens or automatic expansion of pathway diagrams; not curated as such by hand
Identifier: Q8N0X4
Protein name: Citramalyl-CoA lyase, mitochondrial

Text-mined or predicted regulation:
Transcription factors without a cited paper, each regulates transcription of CLYBL: CBX2, NANOG [ReMap, DoRothEA confidence D]; CEBPA, EGR1, ETS1, FOXA1, FOXP1, GATA3, HNF4A, MITF, PRDM14, SOX2, STAT1, TAL1, TFAP2C [PAZAR, DoRothEA confidence D]; CTCF [PAZAR, ReMap, DoRothEA confidence B]; E2F4 [ARACNe-GTEx, PAZAR, DoRothEA confidence D]